Pathway: Vitamin B6 metabolism - Enterobacter intestinihominis
KEGG pathway eit00750
Organism: Enterobacter intestinihominis (Prokaryotes > Bacteria > Enterobacteria > Enterobacter)
Projected from a reference pathway through KEGG orthologs, so not all of it need apply to this organism.
Only part of this genome's gene assignments is listed here.
Class: Metabolism > Metabolism of cofactors and vitamins

Pyridoxal phosphate biosynthesis, erythrose-4P => pyridoxal-P (module M00124, partly present)
1. D-Erythrose 4-phosphate <=> 4-Phospho-D-erythronate. D-Erythrose 4-phosphate + NAD+ + H2O <=> 4-Phospho-D-erythronate + NADH + H+ (R01825, EC 1.2.1.72). Catalysed by D-erythrose 4-phosphate dehydrogenase: epd (ACN6BD_18320).
2. 4-Phospho-D-erythronate <=> 2-Oxo-3-hydroxy-4-phosphobutanoate. Reaction R04210.
3. 2-Oxo-3-hydroxy-4-phosphobutanoate <=> O-Phospho-4-hydroxy-L-threonine. O-Phospho-4-hydroxy-L-threonine + 2-Oxoglutarate <=> 2-Oxo-3-hydroxy-4-phosphobutanoate + L-Glutamate (R05085, EC 2.6.1.52). Catalysed by phosphoserine aminotransferase: serC (ACN6BD_07450).
4. O-Phospho-4-hydroxy-L-threonine => 2-Amino-3-oxo-4-phosphonooxybutyrate. O-Phospho-4-hydroxy-L-threonine + NAD+ <=> 2-Amino-3-oxo-4-phosphonooxybutyrate + NADH + H+ (R05681, EC 1.1.1.262). Catalysed by 4-hydroxythreonine-4-phosphate dehydrogenase: pdxA (ACN6BD_03435).
5. 2-Amino-3-oxo-4-phosphonooxybutyrate => 3-Amino-2-oxopropyl phosphate. 2-Amino-3-oxo-4-phosphonooxybutyrate <=> 3-Amino-2-oxopropyl phosphate + CO2 (R07406, EC 1.1.1.262). Catalysed by 4-hydroxythreonine-4-phosphate dehydrogenase: pdxA.
6. 3-Amino-2-oxopropyl phosphate => Pyridoxine phosphate. Reaction R05838.
7. Pyridoxine phosphate => Pyridoxal phosphate. Pyridoxine phosphate + Oxygen <=> Hydrogen peroxide + Pyridoxal phosphate (R00278, EC 1.4.3.5). Catalysed by pyridoxamine 5'-phosphate oxidase: pdxH (ACN6BD_09305).

Further reactions
- Pyridoxine <=> Pyridoxal. Pyridoxine + Oxygen <=> Pyridoxal + Hydrogen peroxide (R01711, EC 1.4.3.5). Catalysed by pyridoxamine 5'-phosphate oxidase: pdxH.
- Pyridoxamine phosphate => Pyridoxal phosphate. Pyridoxamine phosphate + H2O + Oxygen <=> Pyridoxal phosphate + Ammonia + Hydrogen peroxide (R00277, EC 1.4.3.5). Catalysed by pyridoxamine 5'-phosphate oxidase: pdxH.
- Pyridoxamine <=> Pyridoxal. Pyridoxamine + H2O + Oxygen <=> Pyridoxal + Ammonia + Hydrogen peroxide (R01710, EC 1.4.3.5). Catalysed by pyridoxamine 5'-phosphate oxidase: pdxH.
